A KEGG organism pathway
Organism: Papio anubis (olive baboon) (Eukaryotes > Animals > Mammals > Primates)
Genes are placed on KEGG's reference pathway by orthology. The organism may not use every step.

Reaction sequence 1
(1) D-Fructose 6-phosphate => D-Glucosamine 6-phosphate. L-Glutamine + D-Fructose 6-phosphate <=> L-Glutamate + D-Glucosamine 6-phosphate (R00768, EC 2.6.1.16). Catalysed by glutamine---fructose-6-phosphate transaminase (isomerizing): GFPT1 (101012191), GFPT2 (101024327).
(2) D-Glucosamine 6-phosphate => N-Acetyl-D-glucosamine 6-phosphate. Acetyl-CoA + D-Glucosamine 6-phosphate <=> CoA + N-Acetyl-D-glucosamine 6-phosphate (R02058, EC 2.3.1.4). Catalysed by glucosamine-phosphate N-acetyltransferase: GNPNAT1 (101017035).
(3) N-Acetyl-D-glucosamine 6-phosphate <=> N-Acetyl-alpha-D-glucosamine 1-phosphate (R08193, EC 5.4.2.3). Catalysed by phosphoacetylglucosamine mutase: PGM3 (101006945).
(4) N-Acetyl-alpha-D-glucosamine 1-phosphate => UDP-N-acetyl-alpha-D-glucosamine. UTP + N-Acetyl-alpha-D-glucosamine 1-phosphate <=> Diphosphate + UDP-N-acetyl-alpha-D-glucosamine (R00416, EC 2.7.7.23). Catalysed by UDP-N-acetylglucosamine/UDP-N-acetylgalactosamine diphosphorylase: UAP1L1 (101010672), UAP1 (101017663).

Reaction sequence 2
(1) alpha-D-Glucose => alpha-D-Glucose 6-phosphate. ATP + alpha-D-Glucose <=> ADP + alpha-D-Glucose 6-phosphate (R01786, EC 2.7.1.1, 2.7.1.2). Catalysed by hexokinase: HK3 (101022816), HK2 (101024623), HK1 (101025527), HKDC1 (101026703); glucokinase: GCK (101010803).
(2) alpha-D-Glucose 6-phosphate <=> D-Glucose 1-phosphate. D-Glucose 1-phosphate <=> alpha-D-Glucose 6-phosphate (R00959, EC 5.4.2.2). Catalysed by phosphoglucomutase: PGM1 (101024259); phosphoglucomutase / phosphopentomutase: PGM2 (101025371).
(3) D-Glucose 1-phosphate <=> UDP-glucose. UTP + D-Glucose 1-phosphate <=> Diphosphate + UDP-glucose (R00289, EC 2.7.7.9). Catalysed by UTP--glucose-1-phosphate uridylyltransferase: UGP2 (101021917).

Reaction sequence 3
(1) D-Mannose => D-Mannose 6-phosphate. ATP + D-Mannose <=> ADP + D-Mannose 6-phosphate (R01326, EC 2.7.1.1). Catalysed by hexokinase: HK3, HK2, HK1, HKDC1.
(2) D-Mannose 6-phosphate <=> D-Mannose 1-phosphate (R01818, EC 5.4.2.8). Catalysed by phosphomannomutase: PMM1 (101004716), PMM2 (101026429).
(3) D-Mannose 1-phosphate <=> GDP-mannose. GTP + D-Mannose 1-phosphate <=> Diphosphate + GDP-mannose (R00885, EC 2.7.7.13). Catalysed by mannose-1-phosphate guanylyltransferase: GMPPA (100137607), GMPPB (101018643).

Reaction sequence 4
(1) alpha-D-Galactose => alpha-D-Galactose 1-phosphate. ATP + alpha-D-Galactose <=> ADP + alpha-D-Galactose 1-phosphate (R01092, EC 2.7.1.6). Catalysed by galactokinase: GALK1 (101007768).
(2) alpha-D-Galactose 1-phosphate <=> UDP-alpha-D-galactose. UDP-glucose + alpha-D-Galactose 1-phosphate <=> D-Glucose 1-phosphate + UDP-alpha-D-galactose (R00955, EC 2.7.7.12). Catalysed by UDPglucose--hexose-1-phosphate uridylyltransferase: GALT (103878236).

Reaction sequence 5
(1) L-Fucose => L-Fucose 1-phosphate. ATP + L-Fucose <=> ADP + L-Fucose 1-phosphate (R03161, EC 2.7.1.52). Catalysed by fucokinase: FCSK (101007309).
(2) L-Fucose 1-phosphate <=> GDP-L-fucose. GTP + L-Fucose 1-phosphate <=> Diphosphate + GDP-L-fucose (R01951, EC 2.7.7.30). Catalysed by fucose-1-phosphate guanylyltransferase: FPGT (100999367).

Reaction sequence 6 (genes listed for only part of it)
(1) UDP-glucose => UDP-glucuronate. UDP-glucose + H2O + 2 NAD+ <=> UDP-glucuronate + 2 NADH + 2 H+ (R00286, EC 1.1.1.22). Catalysed by UDPglucose 6-dehydrogenase: UGDH (101005241).
(2) UDP-glucuronate => UDP-D-xylose. UDP-glucuronate <=> UDP-D-xylose + CO2 (R01384, EC 4.1.1.35). Catalysed by UDP-glucuronate decarboxylase: UXS1 (101018632).
(3) UDP-D-xylose <=> UDP-L-arabinose. Reaction R01473. No gene is listed for this step.

Further reactions
  N-Acetyl-alpha-D-galactosamine 1-phosphate <=> UDP-N-acetyl-D-galactosamine. UTP + N-Acetyl-alpha-D-galactosamine 1-phosphate <=> Diphosphate + UDP-N-acetyl-D-galactosamine (R10183, EC 2.7.7.83). Catalysed by UDP-N-acetylglucosamine/UDP-N-acetylgalactosamine diphosphorylase: UAP1L1, UAP1.
  N-Acetyl-D-glucosamine => N-Acetyl-D-glucosamine 6-phosphate. ATP + N-Acetyl-D-glucosamine <=> ADP + N-Acetyl-D-glucosamine 6-phosphate (R01201, EC 2.7.1.59). Catalysed by N-acetylglucosamine kinase: NAGK (100998664).
  D-Fructose 6-phosphate <=> D-Mannose 6-phosphate. D-Mannose 6-phosphate <=> D-Fructose 6-phosphate (R00772, EC 5.3.1.8). Catalysed by mannose-6-phosphate isomerase: MPI (101004556).
  UDP-glucose <=> UDP-alpha-D-galactose (R00291, EC 5.1.3.2). Catalysed by UDP-glucose 4-epimerase: GALE (101016960).
  D-Glucosamine 6-phosphate => D-Fructose 6-phosphate. D-Glucosamine 6-phosphate + H2O <=> D-Fructose 6-phosphate + Ammonia (R00765, EC 3.5.99.6). Catalysed by glucosamine-6-phosphate deaminase: GNPDA1 (101007306), GNPDA2 (101022797).
  Chitin => N-Acetyl-D-glucosamine. Chitin + H2O <=> N-Acetyl-D-glucosamine + Chitin (R01206, EC 3.2.1.14). Catalysed by chitinase: 100998659, 100999013, CHIT1 (101002641).
  N-Acetyl-D-glucosamine <=> N-Acetyl-D-mannosamine (R01207, EC 5.1.3.8). Catalysed by N-acylglucosamine 2-epimerase: RENBP (100137256).
  N-Acetyl-D-mannosamine => N-Acetyl-D-mannosamine 6-phosphate. ATP + N-Acetyl-D-mannosamine <=> ADP + N-Acetyl-D-mannosamine 6-phosphate (R02705, EC 2.7.1.60). Catalysed by bifunctional UDP-N-acetylglucosamine 2-epimerase / N-acetylmannosamine kinase: GNE (101010073).
  N-Acetyl-D-glucosamine 6-phosphate => D-Glucosamine 6-phosphate. N-Acetyl-D-glucosamine 6-phosphate + H2O <=> D-Glucosamine 6-phosphate + Acetate (R02059, EC 3.5.1.25). Catalysed by N-acetylglucosamine-6-phosphate deacetylase: AMDHD2 (101003975).
  D-Glucosamine => D-Glucosamine 6-phosphate. ATP + D-Glucosamine <=> ADP + D-Glucosamine 6-phosphate (R01961, EC 2.7.1.1). Catalysed by hexokinase: HK3, HK2, HK1, HKDC1.
  Chitin => Chitobiose. Chitin + H2O <=> Chitobiose + Chitin (R02334, EC 3.2.1.14). Catalysed by chitinase: 100998659, 100999013, CHIT1.
  Chitobiose => N-Acetyl-D-glucosamine. Chitobiose + H2O <=> 2 N-Acetyl-D-glucosamine (R00022, EC 3.2.1.52). Catalysed by hexosaminidase: HEXB (101001296), HEXA (101010238).
  alpha-D-Glucose 6-phosphate <=> beta-D-Fructose 6-phosphate (R02740, EC 5.3.1.9). Catalysed by glucose-6-phosphate isomerase: GPI (103880044).
  alpha-D-Glucose 6-phosphate <=> D-Fructose 6-phosphate (R13199, EC 5.3.1.9). Catalysed by glucose-6-phosphate isomerase: GPI.
  D-Fructose => D-Fructose 6-phosphate. ATP + D-Fructose <=> ADP + D-Fructose 6-phosphate (R00760, EC 2.7.1.1). Catalysed by hexokinase: HK3, HK2, HK1, HKDC1.
  N-Acetyl-D-galactosamine => N-Acetyl-alpha-D-galactosamine 1-phosphate. N-Acetyl-D-galactosamine + ATP <=> N-Acetyl-alpha-D-galactosamine 1-phosphate + ADP (R08967, EC 2.7.1.157). Catalysed by N-acetylgalactosamine kinase: GALK2 (101018804), 116272414.

Compounds on the reference map, across all species
UDP-glucose; D-Glucose; UDP-N-acetyl-alpha-D-glucosamine; UDP-alpha-D-galactose; D-Fructose 6-phosphate; D-Fructose; GDP-mannose; D-Glucose 1-phosphate; N-Acetyl-D-glucosamine; D-Mannose; UDP-glucuronate; D-Xylose; UDP-D-xylose; D-Glucuronate; UDP-N-acetyl-D-galactosamine; D-Arabinose; L-Arabinose; alpha-D-Glucose; D-Mannose 6-phosphate; GDP-L-fucose; D-Glucosamine; D-Galacturonate; D-Glucosamine 6-phosphate; N-Acetyl-D-glucosamine 6-phosphate; GDP-glucose; alpha-D-Galactose 1-phosphate; Chitin; ADP-glucose; CDP-glucose; UDP-D-galacturonate; D-Mannose 1-phosphate; N-Acetyl-D-mannosamine; alpha-D-Glucose 6-phosphate; Pectin; Chitosan; dTDP-glucose; UDP-L-arabinose; GDP-D-mannuronate; alpha-D-Galactose; L-Fucose; UDP-N-acetylmuramate; N-Acetyl-D-galactosamine; UDP-N-acetyl-D-mannosamine; UDP-apiose; Chitobiose; D-Galactosamine; GDP-L-galactose; 1,4-beta-D-Xylan; Arabinan; N-Acetylmuramate; L-Fucose 1-phosphate; UDP-alpha-D-galactofuranose; alpha-D-Xylose 1-phosphate; beta-L-Arabinose 1-phosphate; 1-Phospho-alpha-D-galacturonate; N-Acetyl-D-mannosamine 6-phosphate; N-Acetyl-alpha-D-glucosamine 1-phosphate; UDP-N-acetyl-3-(1-carboxyvinyl)-D-glucosamine; D-Glucuronate 1-phosphate; D-Glucosaminide; alpha-D-Glucosamine 1-phosphate; N-Acetyl-D-galactosamine 6-phosphate; D-Galactosamine 6-phosphate; UDP-6-sulfoquinovose; GDP-L-gulose; alpha-D-Arabinopyranose 1-phosphate; N-Acetylmuramic acid 6-phosphate; GDP-D-arabinopyranose; N-Acetyl-alpha-D-galactosamine 1-phosphate; UDP-L-arabinofuranose; 1,6-Anhydro-N-acetyl-beta-muramate; N-Acetylmuramic acid alpha-1-phosphate; alpha-D-Galactosamine 1-phosphate

This pathway is Amino sugar and nucleotide sugar metabolism - Papio anubis (olive baboon).
KEGG pathway panu00520
Class: Metabolism > Glycan biosynthesis and metabolism

Modules complete in this genome
  UDP-Glc biosynthesis, Glc => UDP-Glc (M00549)
  UDP-Gal biosynthesis, Gal => UDP-Gal (M00554)
  UDP-GlcNAc biosynthesis, eukaryotes, Fru-6P => UDP-GlcNAc (M00892)
  UDP-GlcNAc biosynthesis, GlcNAc => UDP-GlcNAc (M01003)
  GDP-Man biosynthesis, Man => GDP-Man (M01015)
  GDP-L-Fuc biosynthesis, L-Fuc => GDP-L-Fuc (M01001)
  GDP-Man biosynthesis, Fru-6P => GDP-Man (M01000)

Related pathways
  Glycolysis / Gluconeogenesis; Pentose and glucuronate interconversions; Fructose and mannose metabolism; Galactose metabolism; Ascorbate and aldarate metabolism; Starch and sucrose metabolism; N-Glycan biosynthesis; Neomycin, kanamycin and gentamicin biosynthesis; Biosynthesis of various nucleotide sugars
